Styrene degradation - Bacillus cytotoxicus
KEGG pathway bcy00643
Organism: Bacillus cytotoxicus (Prokaryotes > Bacteria > Bacilli > Bacillus)
Genes are placed on KEGG's reference pathway by orthology. The organism may not use every step.
Class: Metabolism > Xenobiotics biodegradation and metabolism

[Reactions]
Homogentisate => 4-Maleylacetoacetate. Homogentisate + Oxygen <=> 4-Maleylacetoacetate (R02519, EC 1.13.11.5). Catalysed by homogentisate 1,2-dioxygenase: Bcer98_0230.
3-Vinylcatechol => 2-Hydroxy-6-oxoocta-2,4,7-trienoate. 3-Vinylcatechol + Oxygen <=> 2-Hydroxy-6-oxoocta-2,4,7-trienoate (R05404, EC 1.13.11.2). Catalysed by catechol 2,3-dioxygenase: Bcer98_3078.
